7,8-dihydroneopterin triphosphate biosynthesis in Photorhabdus asymbiotica subsp. asymbiotica ATCC 43949

Class: Cofactor biosynthesis. Proteins placed by automatic annotation (unreviewed entries).

Sub-pathway: 7,8-dihydroneopterin triphosphate from GTP
Step 1 of 1: GTP cyclohydrolase I (EC 3.5.4.16). Genes: folE (PAU_02899, C7BR32)
  GTP + H2O = 7,8-dihydroneopterin 3'-triphosphate + formate + H(+) [RHEA:17473]
